Organism: Hoylesella shahii DSM 15611 = JCM 12083. Proteins placed by automatic annotation (unreviewed entries).

Sub-pathway: phenylpyruvate from prephenate
Step 1 of 1: prephenate dehydratase (EC 4.2.1.51). Genes: EJ73_01267 (A0A318HV03)
  prephenate + H(+) = 3-phenylpyruvate + CO2 + H2O [RHEA:21648]

Pathway: L-phenylalanine biosynthesis (amino-acid biosynthesis) in Hoylesella shahii DSM 15611 = JCM 12083.
